Glutamine biosynthesis in Allomuricauda ruestringensis DSM 13258

Genome GCF_000224085.1 (Bacteroidota); 6 of 6 orthologous groups present.

- GdhA, Glutamate dehydrogenase (COG0334; EC 1.4.1.2;EC 1.4.1.4): MURRU_RS01070 (WP_014031555.1, 430 aa), MURRU_RS05560 (WP_014032453.1, 446 aa)
- GlnA, Glutamine synthetase (COG0174; EC 6.3.1.2): MURRU_RS02045 (WP_014031751.1, 336 aa)
- GltB1, Glutamate synthase domain 1 (COG0067; EC 1.4.1.13): MURRU_RS03760 (WP_041801288.1, 1501 aa)
- GltB2, Glutamate synthase domain 2 (COG0069; EC 1.4.1.13): MURRU_RS03760 (WP_041801288.1, 1501 aa), MURRU_RS16015 (WP_014034534.1, 530 aa)
- GltB3, Glutamate synthase domain 3 (COG0070; EC 1.4.1.13): MURRU_RS03760 (WP_041801288.1, 1501 aa)
- GltD, NADPH-dependent glutamate synthase small chain (COG0493; EC 1.4.1.13): MURRU_RS03765 (WP_014032092.1, 488 aa)
